# Pentose phosphate pathway - Corynebacterium maris
KEGG pathway cmd00030
Organism: Corynebacterium maris (Prokaryotes > Bacteria > Actinomycetota > Corynebacterium)
Projected from a reference pathway through KEGG orthologs, so not all of it need apply to this organism.
Class: Metabolism > Carbohydrate metabolism

Pentose phosphate pathway (Pentose phosphate cycle) (module M00004, complete in this genome)
1) beta-D-Glucose 6-phosphate => D-Glucono-1,5-lactone 6-phosphate. beta-D-Glucose 6-phosphate + NADP+ <=> D-Glucono-1,5-lactone 6-phosphate + NADPH + H+ (R02736, EC 1.1.1.363, 1.1.1.49). Catalysed by glucose-6-phosphate 1-dehydrogenase: B841_07065, B841_09625. Alternatively: beta-D-Glucose 6-phosphate + NAD+ <=> D-Glucono-1,5-lactone 6-phosphate + NADH + H+ (R10907, EC 1.1.1.363). Catalysed by glucose-6-phosphate 1-dehydrogenase: B841_07065, B841_09625.
2) D-Glucono-1,5-lactone 6-phosphate => 6-Phospho-D-gluconate. D-Glucono-1,5-lactone 6-phosphate + H2O <=> 6-Phospho-D-gluconate (R02035, EC 3.1.1.31). Catalysed by 6-phosphogluconolactonase: B841_07075.
3) 6-Phospho-D-gluconate => D-Ribulose 5-phosphate. 6-Phospho-D-gluconate + NADP+ <=> D-Ribulose 5-phosphate + CO2 + NADPH + H+ (R01528, EC 1.1.1.44). Catalysed by 6-phosphogluconate dehydrogenase: B841_06650. Alternatively: 6-Phospho-D-gluconate + NAD+ <=> D-Ribulose 5-phosphate + CO2 + NADH + H+ (R10221, EC 1.1.1.343). Catalysed by 6-phosphogluconate dehydrogenase: B841_06650.
4) D-Ribulose 5-phosphate <=> D-Xylulose 5-phosphate (R01529, EC 5.1.3.1). Catalysed by ribulose-phosphate 3-epimerase: B841_07145.
5) From the product of step 3: D-Ribulose 5-phosphate <=> D-Ribose 5-phosphate. D-Ribose 5-phosphate <=> D-Ribulose 5-phosphate (R01056, EC 5.3.1.6). Catalysed by ribose 5-phosphate isomerase B: B841_10315.
6) D-Ribose 5-phosphate + D-Xylulose 5-phosphate <=> Sedoheptulose 7-phosphate + D-Glyceraldehyde 3-phosphate. Sedoheptulose 7-phosphate + D-Glyceraldehyde 3-phosphate <=> D-Ribose 5-phosphate + D-Xylulose 5-phosphate (R01641, EC 2.2.1.1). Catalysed by transketolase: B841_07055.
7) Sedoheptulose 7-phosphate + D-Glyceraldehyde 3-phosphate <=> D-Erythrose 4-phosphate + D-Fructose 6-phosphate (R08575, EC 2.2.1.2). Catalysed by transaldolase: B841_07060.
8) D-Erythrose 4-phosphate + D-Xylulose 5-phosphate <=> D-Fructose 6-phosphate + D-Glyceraldehyde 3-phosphate. D-Fructose 6-phosphate + D-Glyceraldehyde 3-phosphate <=> D-Erythrose 4-phosphate + D-Xylulose 5-phosphate (R01067, EC 2.2.1.1). Catalysed by transketolase: B841_07055.
9) D-Fructose 6-phosphate <=> alpha-D-Glucose 6-phosphate. alpha-D-Glucose 6-phosphate <=> D-Fructose 6-phosphate (R13199, EC 5.3.1.9). Catalysed by glucose-6-phosphate isomerase: pgi (B841_03970).
10) alpha-D-Glucose 6-phosphate <=> beta-D-Glucose 6-phosphate (R02739, EC 5.3.1.9). Catalysed by glucose-6-phosphate isomerase: pgi.

Formaldehyde assimilation, ribulose monophosphate pathway (module M00345, partly present)
1) D-Ribulose 5-phosphate + Formaldehyde <=> D-arabino-Hex-3-ulose 6-phosphate. Reaction R05338. No gene is listed for this step.
2) D-arabino-Hex-3-ulose 6-phosphate <=> D-Fructose 6-phosphate. Reaction R05339. No gene is listed for this step.
3) D-Fructose 6-phosphate => D-Fructose 1,6-bisphosphate. ATP + D-Fructose 6-phosphate <=> ADP + D-Fructose 1,6-bisphosphate (R00756, EC 2.7.1.11). Catalysed by ATP-dependent phosphofructokinase / diphosphate-dependent phosphofructokinase: B841_05960.
4) D-Fructose 1,6-bisphosphate <=> D-Glyceraldehyde 3-phosphate. D-Fructose 1,6-bisphosphate <=> Glycerone phosphate + D-Glyceraldehyde 3-phosphate (R01068, EC 4.1.2.13). Catalysed by fructose-bisphosphate aldolase, class II: B841_11555.

Further reactions
D-Ribose 5-phosphate <=> 5-Phospho-alpha-D-ribose 1-diphosphate. ATP + D-Ribose 5-phosphate <=> AMP + 5-Phospho-alpha-D-ribose 1-diphosphate (R01049, EC 2.7.6.1). Catalysed by ribose-phosphate pyrophosphokinase: B841_04375.
D-Fructose 6-phosphate <=> D-Fructose 1,6-bisphosphate. Diphosphate + D-Fructose 6-phosphate <=> Orthophosphate + D-Fructose 1,6-bisphosphate (R00764, EC 2.7.1.90). Catalysed by ATP-dependent phosphofructokinase / diphosphate-dependent phosphofructokinase: B841_05960.
D-Fructose 1,6-bisphosphate => D-Fructose 6-phosphate. D-Fructose 1,6-bisphosphate + H2O <=> D-Fructose 6-phosphate + Orthophosphate (R00762, EC 3.1.3.11). Catalysed by fructose-1,6-bisphosphatase II: glpX (B841_04615).
alpha-D-Glucose 6-phosphate <=> beta-D-Fructose 6-phosphate (R02740, EC 5.3.1.9). Catalysed by glucose-6-phosphate isomerase: pgi.
D-Gluconic acid => 6-Phospho-D-gluconate. ATP + D-Gluconic acid <=> ADP + 6-Phospho-D-gluconate (R01737, EC 2.7.1.12). Catalysed by gluconokinase: B841_10580; gluconokinase: B841_12520.
D-Ribose <=> D-Ribose 5-phosphate. ATP + D-Ribose <=> ADP + D-Ribose 5-phosphate (R01051, EC 2.7.1.15). Catalysed by ribokinase: B841_01915.
alpha-D-Ribose 1-phosphate <=> D-Ribose 5-phosphate (R01057, EC 5.4.2.2). Catalysed by phosphoglucomutase: B841_10765.
2-Deoxy-D-ribose 5-phosphate <=> D-Glyceraldehyde 3-phosphate. 2-Deoxy-D-ribose 5-phosphate <=> D-Glyceraldehyde 3-phosphate + Acetaldehyde (R01066, EC 4.1.2.4). Catalysed by deoxyribose-phosphate aldolase: B841_01870.
Deoxyribose <=> 2-Deoxy-D-ribose 5-phosphate. 2-Deoxy-D-ribose 5-phosphate + ADP <=> Deoxyribose + ATP (R02750, EC 2.7.1.15). Catalysed by ribokinase: B841_01915.

Modules complete in this genome
Pentose phosphate pathway (Pentose phosphate cycle) (M00004)
PRPP biosynthesis, ribose-5P => PRPP (M00005)
Pentose phosphate pathway, oxidative phase, glucose-6P => ribulose-5P (M00006)
Pentose phosphate pathway, non-oxidative phase, fructose-6P => ribose-5P (M00007)
